LOC106324835 targets
Brassica oleracea, PlantRegMap

Genes with the motif in their promoter (461):
LOC106313501, LOC106342201, LOC106308000, LOC106310286, LOC106318435, LOC106335465, LOC106336009, LOC106341290, LOC106314012, LOC106343934, LOC106321249, LOC106296273, LOC106292704, LOC106297667, LOC106311570, LOC106307327, LOC106325212, LOC106299339, LOC106307954, LOC106295950, LOC106306465, LOC106329049, LOC106317760, TRNAG-GCC, LOC106307189,
LOC106315444, TRNAP-AGG, LOC106303847, LOC106334816, LOC106304414, LOC106294252, LOC106293032, LOC106336245, LOC106293221, LOC106294553, LOC106315921, LOC106332956, LOC106328329, LOC106319469, LOC106317863, LOC106312151, LOC106309689, LOC106341903, LOC106340270, LOC106302726, LOC106303692, LOC106301902, LOC106337747, LOC106304930, LOC106302666,
LOC106344263, LOC106311867, LOC106309472, LOC106297760, LOC106315933, LOC106309778, LOC106321594, LOC106322576, LOC106322756, LOC106329053, LOC106292439, LOC106317970, LOC106318832, LOC106307041, LOC106319500, LOC106325544, LOC106320238, LOC106302047, LOC106302161, LOC106329476, LOC106337999, LOC106343199, LOC106297012, LOC106303829, LOC106334421,
LOC106319101, LOC106299527, LOC106295117, LOC106299088, LOC106314342, LOC106317221, LOC106316084, LOC106305730, LOC106296600, LOC106344124, LOC106327055, LOC106342631, LOC106294112, LOC106326139, LOC106319420, LOC106334197, LOC106331299, LOC106296743, LOC106304445, LOC106298664, LOC106292506, LOC106318846, LOC106328993, LOC106325427, LOC106342581,
LOC106342177, LOC106294535, LOC106310263, LOC106297529, LOC106294963, LOC106320057, LOC106294734, LOC106335075, LOC106319591, LOC106312787, LOC106320287, LOC106336113, LOC106311552, LOC106292787, LOC106303165, LOC106301442, LOC106332425, LOC106298978, LOC106301701, LOC106325612, LOC106321223, LOC106306974, LOC106321185, LOC106338910, LOC106325735,
LOC106301325, LOC106318201, LOC106330907, LOC106293902, LOC106330692, LOC106329652, LOC106344331, LOC106309818, LOC106306930, LOC106308926, LOC106309622, LOC106293045, LOC106316046, LOC106324195, LOC106333766, LOC106344635, LOC106306176, LOC106328650, LOC106313252, LOC106300512, LOC106307896, LOC106301214, LOC106300513, LOC106296726, LOC106301613,
LOC106334145, LOC106337746, LOC106330299, LOC106313915, LOC106292577, LOC106335588, LOC106305450, LOC106312577, LOC106302007, LOC106295063, LOC106310722, LOC106329798, LOC106337359, LOC106304837, LOC106315436, LOC106304682, LOC106317606, LOC106300588, LOC106319699, TRNAT-CGU, LOC106328117, LOC106303428, LOC106316013, LOC106311551, TRNAK-CUU,
LOC106335658, LOC106336993, LOC106323309, LOC106307061, LOC106298242, LOC106318529, LOC106324908, LOC106341871, LOC106327726, LOC106326516, LOC106293629, LOC106295785, LOC106306774, LOC106320412, LOC106309897, LOC106294534, LOC106301917, LOC106306206, LOC106323777, LOC106298972, LOC106319606, LOC106342615, LOC106318507, LOC106307035, LOC106310071,
LOC106311445, LOC106339404, LOC106329754, LOC106318861, LOC106330475, LOC106342118, LOC106298418, LOC106328471, LOC106303012, LOC106316428, LOC106316316, LOC106327062, LOC106344931, LOC106343007, LOC106314546, LOC106292973, LOC106343449, LOC106303882, LOC106313154, LOC106321678, LOC106306131, LOC106308028, LOC106337735, LOC106329147, LOC106320807,
LOC106311286, LOC106321685, LOC106318382, LOC106310457, LOC106338615, LOC106299999, LOC106314537, LOC106345082, LOC106343509, LOC106325572, LOC106297383, LOC106299052, LOC106334828, LOC106311812, LOC106341771, LOC106342167, LOC106339725, LOC106336885, LOC106294962, LOC106296883, LOC106322866, LOC106333487, LOC106328957, LOC106335848, LOC106333334,
LOC106305910, LOC106306388, LOC106328097, LOC106332402, LOC106292720, LOC106309556, LOC106313621, LOC106340041, LOC106337236, LOC106304260, LOC106303966, LOC106305007, LOC106295652, LOC106305435, LOC106310007, LOC106302576, LOC106320585, LOC106319960, LOC106339651, LOC106306601, LOC106310434, LOC106316181, LOC106308221, LOC106328463, LOC106305980,
LOC106310066, LOC106321207, LOC106306873, LOC106329819, LOC106317162, LOC106324652, TRNAG-UCC, LOC106337792, LOC106299016, LOC106317697, LOC106313495, LOC106317021, LOC106344220, LOC106339571, LOC106297776, LOC106319069, LOC106310236, LOC106302000, LOC106311523, LOC106304336, LOC106308595, LOC106297564, LOC106300505, LOC106300972, LOC106318546,
LOC106324736, LOC106332991, LOC106311340, LOC106294768, LOC106294507, LOC106306721, LOC106332078, LOC106337300, LOC106299554, LOC106298305, LOC106339304, LOC106335188, LOC106314686, LOC106300945, LOC106302312, LOC106297685, LOC106304971, LOC106301522, LOC106319447, LOC106339274, LOC106318124, LOC106317756, LOC106315528, LOC106329337, LOC106295320,
LOC106310191, LOC106318545, LOC106323085, LOC106341693, LOC106342844, LOC106329143, LOC106319003, LOC106298138, LOC106293321, LOC106301096, LOC106335888, LOC106340641, LOC106337914, LOC106294677, LOC106329279, LOC106295135, LOC106328885, LOC106317430, LOC106296878, LOC106299921, LOC106296098, LOC106329424, LOC106343819, LOC106301070, LOC106330377,
LOC106295564, LOC106334591, LOC106325264, LOC106340191, LOC106300671, LOC106324851, LOC106297557, LOC106330774, LOC106298959, LOC106320393, LOC106296826, LOC106343825, LOC106342630, LOC106301938, LOC106342582, LOC106297857, LOC106298927, LOC106300224, LOC106293847, LOC106294068, LOC106303649, LOC106293978, LOC106301249, LOC106317964, LOC106341231,
TRNAL-CAA, LOC106299958, LOC106320156, LOC106307768, LOC106305678, LOC106295083, LOC106313748, LOC106299447, LOC106321586, LOC106331880, LOC106295641, LOC106297053, LOC106335281, LOC106336253, LOC106294342, LOC106307881, LOC106336612, LOC106335790, LOC106332487, LOC106328380, LOC106306400, LOC106309532, LOC106322597, LOC106305466, LOC106318125,
LOC106315568, LOC106342953, LOC106338643, TRNAM-CAU, LOC106294852, LOC106317661, LOC106304748, LOC106315671, LOC106309160, LOC106342311, LOC106332184, LOC106324834, LOC106308840, LOC106329094, LOC106339476, LOC106297431, LOC106331454, LOC106332665, LOC106311553, LOC106309585, LOC106310500, LOC106342346, LOC106329493, LOC106326033, LOC106330018,
LOC106335200, LOC106327022, LOC106338882, TRNAV-AAC, LOC106316656, LOC106334784, LOC106328365, LOC106315998, LOC106311569, LOC106337637, LOC106310433, LOC106335160, LOC106312484, LOC106337360, LOC106307933, LOC106332755, LOC106342108, LOC106312447, TRNAP-UGG, LOC106300093, LOC106314969, LOC106307042, LOC106305283, LOC106327993, LOC106301680,
LOC106326488, LOC106342312, LOC106317428, LOC106307938, LOC106331579, LOC106340296, LOC106319681, LOC106319775, LOC106306221, LOC106342650, LOC106318472
